Arginine and proline metabolism in Zygosaccharomyces rouxii
Subsystem of ecModel_batch_improved (Yeast-Species-GEMs, ec_Zygosaccharomyces_rouxii_GEM), a genome-scale metabolic model of Zygosaccharomyces rouxii. It holds 41 reactions and 17 genes.

1. aldehyde dehydrogenase (acetylaldehyde, NAD) (r_0174), EC 1.2.1.5
   acetaldehyde + H2O + NAD -> acetate + 2 H+ + NADH  (mitochondrion)
   Genes: C5DSI8_ZYGRC or C5DTH7_ZYGRC

2. aldehyde dehydrogenase (acetylaldehyde, NADP) (r_0175), EC 1.2.1.5
   acetaldehyde + H2O + NADP(+) -> acetate + 2 H+ + NADPH  (mitochondrion)
   Genes: C5DSI8_ZYGRC or C5DTH7_ZYGRC

3. aldehyde dehydrogenase (indole-3-acetaldehyde, NAD) (r_0176), EC 1.2.1.5
   H2O + indol-3-ylacetaldehyde + NAD -> 2 H+ + indole-3-acetate + NADH  (mitochondrion)
   Genes: C5DSI8_ZYGRC or C5DTH7_ZYGRC

4. aldehyde dehydrogenase (indole-3-acetaldehyde, NADP) (r_0178), EC 1.2.1.5
   H2O + indol-3-ylacetaldehyde + NADP(+) -> 2 H+ + indole-3-acetate + NADPH  (mitochondrion)
   Genes: C5DSI8_ZYGRC or C5DTH7_ZYGRC

5. Aminobutyraldehyde dehydrogenase (r_0201), EC 1.2.1.5
   4-aminobutanal + H2O + NAD -> gamma-aminobutyrate + 2 H+ + NADH  (mitochondrion)
   Genes: C5DSI8_ZYGRC or C5DTH7_ZYGRC

6. cytosine deaminase (r_0318), EC 3.5.4.1
   cytosine + H+ + H2O -> ammonium + uracil  (cytoplasm)
   Genes: C5DUE7_ZYGRC

7. poylamine oxidase (r_0936), EC 1.5.3.17
   H2O + N(1)-acetylspermine + oxygen -> 3-aminopropanal + hydrogen peroxide + N(1)-acetylspermidine  (cytoplasm)
   Genes: C5E4I1_ZYGRC

8. polyamine oxidase (r_0929), EC 1.5.3.17
   H2O + N(1)-acetylspermidine + oxygen -> 3-aminopropanal + hydrogen peroxide + N-acetylputrescine  (cytoplasm)
   Genes: C5E4I1_ZYGRC

9. adenosylmethionine decarboxylase (No1) (r_0145No1)
   H+ + S-adenosyl-L-methionine + 0.0001634 prot_C5DYG3 -> CO2 + S-adenosylmethioninamine  (cytoplasm)
   Genes: C5DYG3_ZYGRC

10. spermidine synthase (r_1001), EC 2.5.1.16
   putrescine + S-adenosylmethioninamine -> 5'-S-methyl-5'-thioadenosine + H+ + spermidine  (cytoplasm)
   Genes: C5DUF9_ZYGRC

11. spermine synthase (r_1002), EC 2.5.1.22
   S-adenosylmethioninamine + spermidine -> 5'-S-methyl-5'-thioadenosine + H+ + spermine  (cytoplasm)
   Genes: C5DYM0_ZYGRC

12. poylamine oxidase (r_0937), EC 1.5.3.17
   H2O + oxygen + spermine -> 3-aminopropanal + hydrogen peroxide + spermidine  (cytoplasm)
   Genes: C5E4I1_ZYGRC

13. arginase (No1) (r_0206No1)
   H2O + L-arginine + 5.1728e-07 prot_C5DY65 -> ornithine + urea  (cytoplasm)
   Genes: C5DY65_ZYGRC

14. ornithine decarboxylase (r_0817), EC 4.1.1.17
   H+ + ornithine -> CO2 + putrescine  (cytoplasm)
   Genes: C5DS19_ZYGRC

15. ornithine transaminase (No1) (r_0819No1)
   2-oxoglutarate + ornithine + 1.4065e-07 prot_C5DS58 -> L-glutamate + L-glutamic 5-semialdehyde  (cytoplasm)
   Genes: C5DS58_ZYGRC

16. glutamate 5-kinase (r_0468), EC 2.7.2.11
   ATP + L-glutamate -> ADP + L-gamma-glutamyl phosphate  (cytoplasm)
   Genes: C5DU45_ZYGRC

17. glutamate-5-semialdehyde dehydrogenase (r_0473), EC 1.2.1.41
   H+ + L-gamma-glutamyl phosphate + NADPH -> L-glutamic 5-semialdehyde + NADP(+) + phosphate  (cytoplasm)
   Genes: C5DVA5_ZYGRC

18. aldehyde dehydrogenase (acetaldehyde, NADP) (r_0173), EC 1.2.1.4
   acetaldehyde + H2O + NADP(+) -> acetate + 2 H+ + NADPH  (cytoplasm)
   Genes: C5DSI8_ZYGRC or C5DTH7_ZYGRC

19. aldehyde dehydrogenase (indole-3-acetaldehyde, NADP) (r_0177), EC 1.2.1.4
   H2O + indol-3-ylacetaldehyde + NADP(+) -> 2 H+ + indole-3-acetate + NADPH  (cytoplasm)
   Genes: C5DSI8_ZYGRC or C5DTH7_ZYGRC

20. aspartate transaminase (reversible) (arm) (arm_r_0216_REV)
   L-glutamate + oxaloacetate -> pmet_r_0216_REV  (cytoplasm)
   Genes: C5DRL3_ZYGRC or C5DZC7_ZYGRC

21. aspartate transaminase (reversible) (No1) (r_0216_REVNo1)
   4.8393e-07 prot_C5DRL3 + pmet_r_0216_REV -> 2-oxoglutarate + L-aspartate  (cytoplasm)
   Genes: C5DRL3_ZYGRC

22. aspartate transaminase (arm) (arm_r_0216)
   2-oxoglutarate + L-aspartate -> pmet_r_0216  (cytoplasm)
   Genes: C5DRL3_ZYGRC or C5DZC7_ZYGRC

23. aspartate transaminase (No1) (r_0216No1)
   pmet_r_0216 + 8.6266e-07 prot_C5DRL3 -> L-glutamate + oxaloacetate  (cytoplasm)
   Genes: C5DRL3_ZYGRC

24. aspartate transaminase (No2) (r_0216No2)
   pmet_r_0216 + 8.6266e-07 prot_C5DZC7 -> L-glutamate + oxaloacetate  (cytoplasm)
   Genes: C5DZC7_ZYGRC

25. L-erythro-4-hydroxyglutamate:2-oxoglutarate aminotransferase (No1) (r_0681No1)
   2-oxoglutarate + erythro-4-hydroxy-L-glutamic acid + 8.6266e-07 prot_C5DRL3 -> 4-hydroxy-2-oxoglutarate + L-glutamate  (cytoplasm)
   Genes: C5DRL3_ZYGRC

26. aspartate transaminase (reversible) (No2) (r_0216_REVNo2)
   4.8393e-07 prot_C5DZC7 + pmet_r_0216_REV -> 2-oxoglutarate + L-aspartate  (cytoplasm)
   Genes: C5DZC7_ZYGRC

27. L-hydroxyproline reductase (NADP) (No1) (r_0687No1)
   1-pyrroline-3-hydroxy-5-carboxylic acid + 2 H+ + NADPH + 4.0026e-07 prot_C5DUV8 -> L-proline + NADP(+)  (cytoplasm)
   Genes: C5DUV8_ZYGRC

28. proline oxidase (NAD) (No1) (r_0940No1)
   FAD [mitochondrion] + L-proline [mitochondrion] + 0.00015319 prot_C5DYL4 [cytoplasm] -> 1-pyrroline-5-carboxylate [mitochondrion] + FADH2 [mitochondrion]
   Genes: C5DYL4_ZYGRC

29. 1-pyrroline-5-carboxylate dehydrogenase (No1) (r_0012No1)
   1-pyrroline-5-carboxylate [mitochondrion] + 2 H2O [mitochondrion] + NAD [mitochondrion] + 0.00018519 prot_C5E0Z8 [cytoplasm] -> H+ [mitochondrion] + L-glutamate [mitochondrion] + NADH [mitochondrion]
   Genes: C5E0Z8_ZYGRC

30. aspartate transaminase (No1) (r_0217No1)
   L-glutamate [mitochondrion] + oxaloacetate [mitochondrion] + 4.8393e-07 prot_C5DZC7 [cytoplasm] -> 2-oxoglutarate [mitochondrion] + L-aspartate [mitochondrion]
   Genes: C5DZC7_ZYGRC

31. L-erythro-4-hydroxyglutamate:2-oxoglutarate aminotransferase (No1) (r_0682No1)
   2-oxoglutarate [mitochondrion] + erythro-4-hydroxy-L-glutamic acid [mitochondrion] + 8.6266e-07 prot_C5DZC7 [cytoplasm] -> 4-hydroxy-2-oxoglutarate [mitochondrion] + L-glutamate [mitochondrion]
   Genes: C5DZC7_ZYGRC

32. 1-pyrroline-5-carboxylate dehydrogenase (reversible) (No1) (r_0012_REVNo1)
   H+ [mitochondrion] + L-glutamate [mitochondrion] + NADH [mitochondrion] + 0.00018519 prot_C5E0Z8 [cytoplasm] -> 1-pyrroline-5-carboxylate [mitochondrion] + 2 H2O [mitochondrion] + NAD [mitochondrion]
   Genes: C5E0Z8_ZYGRC

33. pyrroline-5-carboxylate reductase (No1) (r_0957No1)
   1-pyrroline-5-carboxylate + 2 H+ + NADPH + 4.0026e-07 prot_C5DUV8 -> L-proline + NADP(+)  (cytoplasm)
   Genes: C5DUV8_ZYGRC

34. aspartate transaminase (No1) (r_0218No1)
   2-oxoglutarate [peroxisome] + L-aspartate [peroxisome] + 8.6266e-07 prot_C5DRL3 [cytoplasm] -> L-glutamate [peroxisome] + oxaloacetate [peroxisome]
   Genes: C5DRL3_ZYGRC

35. tyrosine transaminase (No1) (r_1065No1)
   3-(4-hydroxyphenyl)pyruvate [peroxisome] + L-glutamate [peroxisome] + 1.9841e-05 prot_C5DRL3 [cytoplasm] -> 2-oxoglutarate [peroxisome] + L-tyrosine [peroxisome]
   Genes: C5DRL3_ZYGRC

36. L-erythro-4-hydroxyglutamate:2-oxoglutarate aminotransferase (No1) (r_0683No1)
   2-oxoglutarate [peroxisome] + erythro-4-hydroxy-L-glutamic acid [peroxisome] + 8.6266e-07 prot_C5DRL3 [cytoplasm] -> 4-hydroxy-2-oxoglutarate [peroxisome] + L-glutamate [peroxisome]
   Genes: C5DRL3_ZYGRC

37. aspartate transaminase (reversible) (No1) (r_0218_REVNo1)
   L-glutamate [peroxisome] + oxaloacetate [peroxisome] + 4.8393e-07 prot_C5DRL3 [cytoplasm] -> 2-oxoglutarate [peroxisome] + L-aspartate [peroxisome]
   Genes: C5DRL3_ZYGRC

38. L-1-pyrroline-3-hydroxy-5-carboxylate dehydrogenase (No1) (r_0672No1)
   1-pyrroline-3-hydroxy-5-carboxylic acid [mitochondrion] + 2 H2O [mitochondrion] + NAD [mitochondrion] + 0.00018519 prot_C5E0Z8 [cytoplasm] -> erythro-4-hydroxy-L-glutamic acid [mitochondrion] + H+ [mitochondrion] + NADH [mitochondrion]
   Genes: C5E0Z8_ZYGRC

39. L-1-pyrroline-3-hydroxy-5-carboxylate dehydrogenase (reversible) (No1) (r_0672_REVNo1)
   erythro-4-hydroxy-L-glutamic acid [mitochondrion] + H+ [mitochondrion] + NADH [mitochondrion] + 0.00018519 prot_C5E0Z8 [cytoplasm] -> 1-pyrroline-3-hydroxy-5-carboxylic acid [mitochondrion] + 2 H2O [mitochondrion] + NAD [mitochondrion]
   Genes: C5E0Z8_ZYGRC

40. L-4-hydroxyglutamate semialdehyde dehydrogenase (reversible) (No1) (r_0673_REVNo1)
   erythro-4-hydroxy-L-glutamic acid [mitochondrion] + 2 H+ [mitochondrion] + NADH [mitochondrion] + 0.00018519 prot_C5E0Z8 [cytoplasm] -> H2O [mitochondrion] + L-4-hydroxyglutamic semialdehyde [mitochondrion] + NAD [mitochondrion]
   Genes: C5E0Z8_ZYGRC

41. L-4-hydroxyglutamate semialdehyde dehydrogenase (No1) (r_0673No1)
   H2O [mitochondrion] + L-4-hydroxyglutamic semialdehyde [mitochondrion] + NAD [mitochondrion] + 0.00018519 prot_C5E0Z8 [cytoplasm] -> erythro-4-hydroxy-L-glutamic acid [mitochondrion] + 2 H+ [mitochondrion] + NADH [mitochondrion]
   Genes: C5E0Z8_ZYGRC